Pathway: Proteasome - Amycolatopsis methanolica
KEGG pathway amq03050
Organism: Amycolatopsis methanolica (Prokaryotes > Bacteria > Actinomycetota > Amycolatopsis)
Genes are placed on KEGG's reference pathway by orthology. The organism may not use every step.
Class: Genetic Information Processing > Folding, sorting and degradation

Genes
* AMETH_3546: vesicle-fusing ATPase [K13527]
* psmA (AMETH_3537): 20S proteasome subunit (alpha or beta) [K03432; EC 3.4.25.1]
* psmB (AMETH_3538): proteasome endopeptidase complex, beta component [K03433; EC 3.4.25.1]
